MONOTERPENOID_BIOSYNTHESIS
Gossypium arboreum, PlantGSEA

ko00902 Monoterpenoid biosynthesis

Genes (9):
Cotton_A_14734 Cotton_A_10726 Cotton_A_18374 Cotton_A_20789 Cotton_A_21478 Cotton_A_13328 Cotton_A_22770 Cotton_A_10440 Cotton_A_18373
